5-methoxycarbonylmethyl-2-thiouridine-tRNA biosynthesis in Triticum aestivum

Class: tRNA modification. Proteins placed by automatic annotation (unreviewed entries).

Member: molybdopterin synthase sulfurtransferase (EC 2.8.1.11); molybdopterin-synthase adenylyltransferase (EC 2.7.7.80). Genes: LOC123151932 (A0A3B6RAD6), LOC123162177 (A0A3B6SDR1), LOC123167010 (A0A3B6TKE4)
  [molybdopterin-synthase sulfur-carrier protein]-C-terminal Gly-Gly-AMP + S-sulfanyl-L-cysteinyl-[cysteine desulfurase] + AH2 = [molybdopterin-synthase sulfur-carrier protein]-C-terminal-Gly-aminoethanethioate + L-cysteinyl-[cysteine desulfurase] + A + AMP + 2 H(+) [RHEA:48612]
  [molybdopterin-synthase sulfur-carrier protein]-C-terminal Gly-Gly + ATP + H(+) = [molybdopterin-synthase sulfur-carrier protein]-C-terminal Gly-Gly-AMP + diphosphate [RHEA:43616]
Member: tRNA carboxymethyluridine synthase (EC 2.3.1.311). Genes: Q0Z9V9, LOC780629 (A0A1D6RNY5), LOC123189568 (A0A3B6B0U5), LOC123045801 (A0A3B6C8Q5)
  uridine(34) in tRNA + acetyl-CoA + S-adenosyl-L-methionine + H2O = 5-(carboxymethyl)uridine(34) in tRNA + 5'-deoxyadenosine + L-methionine + CoA + 2 H(+) [RHEA:61020]
Other members. Genes: LOC123124802 (A0A1D5ZX14), LOC123188251 (A0A3B6AW16), LOC123044539 (A0A3B6C3S2), LOC123052409 (A0A3B6DAP5), LOC123084984 (A0A3B6HNS0), TraesCS4A02G105200 (A0A3B6HUL3), LOC123092511 (A0A3B6IS11), LOC123093079 (A0A3B6ISI7), LOC123093344 (A0A3B6IWZ7), LOC123097827 (A0A3B6JLN3), LOC123098364 (A0A3B6JNG1), LOC123102471 (A0A3B6KB43), LOC123119577 (A0A3B6KD99), TraesCS5B02G074900 (A0A3B6LH35), LOC123115799 (A0A3B6LHJ4), LOC123116180 (A0A3B6LKL2), TraesCS5D02G080500 (A0A3B6MKC3), LOC123119703 (A0A3B6MM80), LOC123149585 (A0A3B6RS11), LOC123157206 (A0A3B6SP79), LOC123163851 (A0A3B6TMB2)
